FMN biosynthesis in Permianibacter aggregans

Class: Cofactor biosynthesis. Proteins placed by automatic annotation (unreviewed entries).

Sub-pathway: FMN from riboflavin (ATP route)
Step 1 of 1: riboflavin kinase (EC 2.7.1.26); FAD synthase (EC 2.7.7.2). Genes: EV696_10241 (A0A4R6UT78)
  riboflavin + ATP = FMN + ADP + H(+) [RHEA:14357]
  FMN + ATP + H(+) = FAD + diphosphate [RHEA:17237]
